Protein glycosylation in Methanohalophilus portucalensis FDF-1

Class: Protein modification. Proteins placed by automatic annotation (unreviewed entries).

Other members. Genes: SAMN06264941_0970 (A0A1L9C4V8)
